DTTP biosynthesis in Rhizobium esperanzae

Class: Pyrimidine metabolism. Proteins placed by automatic annotation (unreviewed entries).

Member: thymidylate synthase (EC 2.1.1.45). Genes: thyA (GGE15_004446, A0A7W6UQ44)
  dUMP + (6R)-5,10-methylene-5,6,7,8-tetrahydrofolate = 7,8-dihydrofolate + dTMP [RHEA:12104]
